Pyridoxal 5'-phosphate salvage in Tranquillimonas rosea

Class: Cofactor metabolism. Proteins placed by automatic annotation (unreviewed entries).

Sub-pathway: pyridoxal 5'-phosphate from pyridoxine 5'-phosphate
Step 1 of 1: pyridoxal 5'-phosphate synthase (EC 1.4.3.5). Genes: pdxH (SAMN04490244_106323, A0A1H9V854)
  pyridoxine 5'-phosphate + O2 = pyridoxal 5'-phosphate + H2O2 [RHEA:15149]
  pyridoxamine 5'-phosphate + O2 + H2O = pyridoxal 5'-phosphate + H2O2 + NH4(+) [RHEA:15817]
